leucopelargonidin and leucocyanidin biosynthesis

Organism: Capsella grandiflora
Source: CgrandifloraCyc enzyme list, placed on PMN pathways by enzyme name (computationally predicted pathway/genome database)

Reaction steps:
1. (+)-dihydrokaempferol + NADPH + dioxygen => (+)-taxifolin + NADP+ + H2O (EC 1.14.13.21; RXN-525)
   enzyme: flavonoid 3'-monooxygenase, encoded by Cagra.0483s0056, Cagra.1968s0064, Cagra.3501s0124, Cagra.0050s0033, Cagra.1365s0004
2. (2S)-eriodictyol + dioxygen + 2-oxoglutarate => (+)-taxifolin + CO2 + succinate (EC 1.14.11.9; RXN-7775)
   no enzyme is linked to this step in the database
3. (+)-taxifolin + NADPH + 2 H+ => (2R,3S,4S)-leucocyanidin + NADP+ (EC 1.1.1.219; RXN-600)
   enzyme: dihydroflavonol 4-reductase, encoded by Cagra.0534s0048, Cagra.0570s0044, Cagra.8004s0003, Cagra.3392s0010, Cagra.4395s0136, Cagra.4395s0134, Cagra.4395s0135, Cagra.2675s0011
   enzyme: dihydroquercetin 4-reductase, encoded by Cagra.0503s0010
   follows step 1
4. (+)-dihydrokaempferol + NADPH + H+ => (2R,3S,4S)-leucopelargonidin + NADP+ (EC 1.1.1.219; DIHYDROKAEMPFEROL-4-REDUCTASE-RXN)
   no enzyme is linked to this step in the database

Genes (14): Cagra.0483s0056, Cagra.1968s0064, Cagra.3501s0124, Cagra.0050s0033, Cagra.1365s0004, Cagra.0534s0048, Cagra.0503s0010, Cagra.0570s0044, Cagra.8004s0003, Cagra.3392s0010, Cagra.4395s0136, Cagra.4395s0134, Cagra.4395s0135, Cagra.2675s0011

Identifier: PWY1F-823
Pathway class: Leucoanthocyanidin (flavan-3,4-diols) Biosynthesis
Linked pathways: proanthocyanidins biosynthesis from flavanols -> anthocyanin biosynthesis; (2R,3S,4S)-leucocyanidin -> proanthocyanidins biosynthesis from flavanols -> anthocyanin biosynthesis; (2R,3S,4S)-leucopelargonidin -> proanthocyanidins biosynthesis from flavanols -> anthocyanin biosynthesis; (+)-dihydrokaempferol -> flavonoid biosynthesis; (2S)-naringenin -> flavonoid biosynthesis
Evidence in the reference record: experimental
References: PMID 12828368, 12435592, 15720617, 11402179, 11287230, 10504566, 10536025, 8223617, 8685272, 11030432

Summary (from the reference record of this pathway):
General background: Leucoanthocyanidins such as leucopelargonidin and leucocyanidin are colorless intermediates in the biosynthetic course to build up the corresponding colored anthocyanins (anthocyanin biosynthesis) [PMID 12828368]. Leucoanthocyanidins are compounds at a branch-point embedded in that metabolic sequence. They either can be oxidized to form anthocyanins or can be reduced to serve as precursors for catechins and proanthocyanins (proanthocyanidins biosynthesis from flavanols) [PMID 12435592] [PMID 15720617]. As such leucoanthocyanidins represent an important regulatory point to feed a range of flavonoid subclasses of diverse biological properties [PMID 11402179]. Flavonoids are extensively modified by a number of reactions such as hydroxylation, methylation, glycosylation and acylation. The hydroxylation of the flavonoid B-ring at the 3',4' or 5' position leads to a variety of flavonoids contributing to different colors of flowers and seeds [PMID 11287230]. The monohydroxylated leucopelargonidin and the dihydroxylated leucocyanidin give rise to anthocyanins adding red/pink colors to a broad variety of plants, including Arabidopsis thaliana [PMID 10504566] [PMID 10536025]. About the pathway: Leucopelargonidin and leucocyanidin derive from dihydrokaempferol and dihydroquercetin, respectively which, in turn are either formed by a Fe2+/oxoglutarate-dependent hydroxylation of naringenin to generate dihydrokaempferol and eriodictyol to make dihydroquercetin [PMID 8223617] [PMID 8685272] or a cytochrome P450-dependent monooxygenase (flavonoid 3'hydroxylase) which hydroxylates dihydrokaempferol to form dihydroquercetin [PMID 11030432]. The discernible step in the biosynthetic route towards leucoanthocyanidins is the stereospecific reduction of (2R,3R)-dihydroflavonols carried out by dihydroflavonol 4-reductase. The enzyme exhibits a pronounced substrate specificity which determines a visible pattern of anthocyanins, catechins and proanthocyanidins indicative for certain species [PMID 12435592]. The lack of the B-ring modifying enzyme flavonoid 3',5'-hydroxylase catalyzing the formation of 3',4',5'-pentahydroxylated compounds and derivatives thereof (e.g. dihydromyricetin) in Arabidopsis [PMID 10536025] prevents the biosynthesis of the glucosylated anthocyanidins delphinidin, petunidin and malvidin, contributing to the blue/violet colors in plants (compare leucodelphinidin biosynthesis).
